Phosphonate and phosphinate metabolism - Pseudomonas synxantha LBUM223
KEGG pathway pfb00440
Organism: Pseudomonas synxantha LBUM223 (Prokaryotes > Bacteria > other Gammaproteobacteria > Pseudomonas)
Projected from a reference pathway through KEGG orthologs, so not all of it need apply to this organism.
Class: Metabolism > Metabolism of other amino acids

[Reactions]
Phosphonoacetaldehyde => Acetaldehyde. Phosphonoacetaldehyde + H2O <=> Acetaldehyde + Orthophosphate (R00747, EC 3.11.1.1). Catalysed by phosphonoacetaldehyde hydrolase: VO64_0990.
2-Aminoethylphosphonate => Phosphonoacetaldehyde. 2-Aminoethylphosphonate + Pyruvate <=> Phosphonoacetaldehyde + L-Alanine (R04152, EC 2.6.1.37). Catalysed by 2-aminoethylphosphonate-pyruvate transaminase: VO64_0989.
N-Monomethyl-2-aminoethylphosphonate => Phosphonoacetaldehyde. N-Monomethyl-2-aminoethylphosphonate + Oxygen + H2O <=> Phosphonoacetaldehyde + Methylamine + Hydrogen peroxide (R13384, EC 1.5.3.27). Catalysed by 2-(methylaminoethyl)phosphonate oxidase: VO64_2694.
2-Aminoethylphosphonate => Phosphonoacetaldehyde. 2-Aminoethylphosphonate + Oxygen + H2O <=> Phosphonoacetaldehyde + Ammonia + Hydrogen peroxide (R13389, EC 1.5.3.27). Catalysed by 2-(methylaminoethyl)phosphonate oxidase: VO64_2694.
